Glutamine biosynthesis in Methanococcus maripaludis S2

Genome GCF_000011585.1 (Euryarchaeota); 4 of 6 orthologous groups present.

- GlnA, Glutamine synthetase (COG0174; EC 6.3.1.2): MMP_RS06210 (WP_011171150.1, 446 aa)
  L-glutamate + NH4(+) + ATP = L-glutamine + ADP + phosphate + H(+)
- GltB1, Glutamate synthase domain 1 (COG0067; EC 1.4.1.13): MMP_RS00460 (WP_011170024.1, 363 aa)
  2 L-glutamate + NADP(+) = L-glutamine + 2-oxoglutarate + NADPH + H(+)
- GltB2, Glutamate synthase domain 2 (COG0069; EC 1.4.1.13): MMP_RS00465 (WP_011170025.1, 510 aa), MMP_RS02630 (WP_011170440.1, 494 aa)
  2 L-glutamate + NADP(+) = L-glutamine + 2-oxoglutarate + NADPH + H(+)
- GltB3, Glutamate synthase domain 3 (COG0070; EC 1.4.1.13): MMP_RS00470 (WP_048064029.1, 256 aa)
  2 L-glutamate + NADP(+) = L-glutamine + 2-oxoglutarate + NADPH + H(+)
Not found in this genome: GdhA (COG0334), GltD (COG0493)
